Fatty Acid Metabolism in Actinokineospora enzanensis DSM 44649
Subsystem of EMBL GEMs Actinokineospora enzanensis DSM 44649, a genome-scale metabolic model of Actinokineospora enzanensis DSM 44649. It holds 11 reactions and 6 genes.
The model file names no subsystems; reactions are grouped by the subsystem or pathway that their identifiers have in BiGG, VMH, KEGG or MetaCyc, so a group may be only a fragment of its pathway.

1. Stearoyl CoA desaturase  n C180CoA   n C181CoA, EC 1.14.19.1
   H+ + NADPH + O2 + Stearoyl-CoA (n-C18:0CoA) -> 2 H2O + NADP+ + Octadecenoyl-CoA (n-C18:1CoA)  (cytosol)
   Genes: WP_018685821.1

2. FAO10
   ATP + 9 CoA + 7 FAD + 8 H2O + 8 NAD+ + Octadecenoate (n-C18:1) -> 9 Acetyl-CoA + AMP + 7 FADH2 + 8 H+ + 8 NADH + Diphosphate  (cytosol)
   Genes: WP_018680721.1 and WP_018682986.1 and WP_018682987.1 and WP_018683009.1

3. FAO11
   ATP + 8 CoA + 6 FAD + 7 H2O + Hexadecenoate (n-C16:1) + 7 NAD+ -> 8 Acetyl-CoA + AMP + 6 FADH2 + 7 H+ + 7 NADH + Diphosphate  (cytosol)
   Genes: WP_018680721.1 and WP_018682986.1 and WP_018682987.1 and WP_018683009.1

4. Fatty acid synthase  n C140, EC 2.3.1.85
   Dodecanoate (n-C12:0) + 3 H+ + Malonyl-CoA + 2 NADPH -> CO2 + CoA + H2O + 2 NADP+ + Tetradecanoate (n-C14:0)  (cytosol)
   Genes: WP_018683046.1

5. Fatty acid oxidation (tetradecanoate)
   ATP + 7 CoA + 6 FAD + 6 H2O + 6 NAD+ + Tetradecanoate (n-C14:0) -> 7 Acetyl-CoA + AMP + 6 FADH2 + 6 H+ + 6 NADH + Diphosphate  (cytosol)
   Genes: WP_018680721.1 and WP_018682986.1 and WP_018682987.1 and WP_018683009.1

6. PLCD
   H2O + Phosphatidyl 1D myo inositol -> 1,2-Diacyl-sn-glycerol (dihexadecanoyl, n-C16:0) + H+ + 1D-myo-Inositol 1-phosphate  (cytosol)

7. PLIPA1E160, EC 3.1.1.32
   H2O + Phosphatidylethanolamine (dihexadecanoyl, n-C16:0) -> 2-Acyl-sn-glycero-3-phosphoethanolamine (n-C16:0) + H+ + Hexadecanoate (n-C16:0)  (cytosol)

8. Fatty acid oxidation (n-C16:0)
   ATP + 8 CoA + 7 FAD + 7 H2O + Hexadecanoate (n-C16:0) + 7 NAD+ -> 8 Acetyl-CoA + AMP + 7 FADH2 + 7 H+ + 7 NADH + Diphosphate  (cytosol)
   Genes: WP_018680721.1 and WP_018682986.1 and WP_018682987.1 and WP_018683009.1

9. PLIPA1E180, EC 3.1.1.32
   H2O + Phosphatidylethanolamine (dioctadecanoyl, n-C18:0) -> 2-Acyl-sn-glycero-3-phosphoethanolamine (n-C18:0) + H+ + Octadecanoate (n-C18:0)  (cytosol)

10. Fatty acid oxidation (octadecanoate)
   ATP + 9 CoA + 8 FAD + 8 H2O + 8 NAD+ + Octadecanoate (n-C18:0) -> 9 Acetyl-CoA + AMP + 8 FADH2 + 8 H+ + 8 NADH + Diphosphate  (cytosol)
   Genes: WP_018680721.1 and WP_018682986.1 and WP_018682987.1 and WP_018683009.1

11. FAS200
   3 H+ + Malonyl-CoA + 2 NADPH + Octadecanoate (n-C18:0) -> CO2 + CoA + H2O + 2 NADP+ + Arachidic acid  (cytosol)